Protein export - Bradyrhizobium oligotrophicum
KEGG pathway aol03060
Organism: Bradyrhizobium oligotrophicum (Prokaryotes > Bacteria > Alphaproteobacteria > Bradyrhizobium)
Derived from the reference map by orthology, which does not show that the pathway is active here.
Class: Genetic Information Processing > Folding, sorting and degradation

[Genes]
- S58_45180: preprotein translocase subunit SecY [K03076]
- S58_45580: putative preprotein translocase SecE subunit [K03073]
- S58_35300: preprotein translocase subunit SecG [K03075]
- S58_36050: protein-export membrane protein SecD [K03072]
- S58_36060: protein-export membrane protein SecF [K03074]
- S58_36040: preprotein translocase subunit YajC [K03210]
- S58_68340: inner membrane protein translocase component YidC [K03217]
- S58_70510: preprotein translocase secA subunit [K03070; EC 7.4.2.8]
- secB (S58_02150): preprotein translocase subunit SecB [K03071]
- S58_03870: 4.5S-RNP protein [K03106; EC 3.6.5.4]
- S58_03940: cell division transporter substrate-binding protein FtsY [K03110]
- S58_66680: arsenite-activated ATPase ArsA [K01551; EC 7.3.2.7, 7.3.-.-]
- S58_35940: twin-arginine translocation protein TatA [K03116]
- S58_35950: putative sec-independent protein secretion pathway component TatB [K03117]
- S58_35960: putative Sec-independent protein translocase protein TatC [K03118]
- S58_07400: signal peptidase I [K03100; EC 3.4.21.89]
- S58_32770: signal peptidase I [K03100; EC 3.4.21.89]
- S58_47220: signal peptidase I [K03100; EC 3.4.21.89]
- S58_62520: lipoprotein signal peptidase [K03101; EC 3.4.23.36]
